Aromatic Compound degradation in Amycolatopsis benzoatilytica AK 16 65
Subsystem of EMBL GEMs Amycolatopsis benzoatilytica AK 16 65, a genome-scale metabolic model of Amycolatopsis benzoatilytica AK 16 65. It holds 7 reactions and 7 genes.
The model file names no subsystems; reactions are grouped by the subsystem or pathway that their identifiers have in BiGG, VMH, KEGG or MetaCyc, so a group may be only a fragment of its pathway.

- H2O + NAD+ + Benzaldehyde => 2 H+ + NADH + Benzoate in the cytosol. Benzaldehyde dehydrogenase (EC 1.2.1.29), encoded by WP_020660114.1 or WP_020662708.1.
- ATP + CoA + 4 H+ + Benzoate => AMP + Diphosphate + Benzoyl-CoA in the cytosol. Benzoate CoA ligase (EC 6.2.1.25), encoded by WP_020664365.1.
- 4 H+ + Succinyl-CoA + Benzoate <=> Succinate + Benzoyl-CoA in the cytosol. Succinyl:benzoate CoA transferase, encoded by WP_020657819.1.
- 4-Hydroxybenzoate + Succinyl-CoA <=> Succinate + 4 hydroxybenoyl CoA in the cytosol. Succinyl:4-hydroxybenzoate CoA transferase, encoded by WP_020657819.1.
- 6 H+ + 4 hydroxybenoyl CoA + Ferredoxin (reduced form 4:2) => H2O + Benzoyl-CoA + Ferredoxin (oxidized form 4:2) in the cytosol. 4-hydroxybenzoylCoA reducatse, encoded by WP_020661359.1 and WP_020662311.1 and WP_020662312.1.
- H2O + NAD+ + 4-Hydroxybenzaldehyde => 4-Hydroxybenzoate + 2 H+ + NADH in the cytosol. VNDH 2 (EC 1.2.1.64), encoded by WP_020662708.1.
- 4-Hydroxybenzoate + ATP + CoA => AMP + Diphosphate + 4 hydroxybenoyl CoA in the cytosol. 4-hydroxybenzoate--coenzyme A ligase (EC 6.2.1.27), encoded by WP_020664365.1.

Genes: WP_020661359.1, WP_020662311.1, WP_020662312.1, WP_020664365.1, WP_020660114.1, WP_020662708.1, WP_020657819.1